A KEGG organism pathway
Organism: Planococcus halotolerans (Prokaryotes > Bacteria > Bacilli > Planococcus)
Derived from the reference map by orthology, which does not show that the pathway is active here.

Genes:
* DNR44_014170: amino acid racemase [K01779; EC 5.1.1.13]

Compounds on the reference map, across all species:
L-Serine; Viomycin; Bleomycin B2; Microcystin LR; Gramicidin S; Pristinamycin IA; Mycosubtilin; Tyrocidine; Fengycin; Surfactin; Lichenysin D; Iturin A; Bacillomycin D; Syringomycin; Bacitracin A; Aminomalonyl-[acp]; Colibactin

Name of this pathway: Nonribosomal peptide structures - Planococcus halotolerans
KEGG pathway play01054
Class: Metabolism > Metabolism of terpenoids and polyketides
